Fe-Mo cofactor biosynthesis in Marinospirillum alkaliphilum DSM 21637

Class: Cofactor biosynthesis. Proteins placed by automatic annotation (unreviewed entries).

Other members. Genes: SAMN02745752_00015 (A0A1K1TAM3), SAMN02745752_00216 (A0A1K1TM58), SAMN02745752_00215 (A0A1K1TN65)
